ADP-L-glycero-beta-D-manno-heptose biosynthesis in Thalassotalea litorea

Class: Nucleotide-sugar biosynthesis. Proteins placed by automatic annotation (unreviewed entries).

Sub-pathway: ADP-L-glycero-beta-D-manno-heptose from D-glycero-beta-D-manno-heptose 7-phosphate
Step 1 of 4: D-glycero-beta-D-manno-heptose-7-phosphate kinase (EC 2.7.1.167); D-glycero-beta-D-manno-heptose 1-phosphate adenylyltransferase (EC 2.7.7.70). Genes: hldE (FE810_03050, A0A5R9IVT0)
  D-glycero-beta-D-manno-heptose 7-phosphate + ATP = D-glycero-beta-D-manno-heptose 1,7-bisphosphate + ADP + H(+) [RHEA:27473]
  D-glycero-beta-D-manno-heptose 1-phosphate + ATP + H(+) = ADP-D-glycero-beta-D-manno-heptose + diphosphate [RHEA:27465]
